Nicotinate and nicotinamide metabolism in Prevotella vespertina
Subsystem of 2608404.3 (emmamglass/ProbioticsAndWomensHealth), a genome-scale metabolic model of Prevotella vespertina. It holds 13 reactions and 15 genes.
The model file names no subsystems; reactions are grouped by the subsystem or pathway that their identifiers have in BiGG, VMH, KEGG or MetaCyc, so a group may be only a fragment of its pathway.
Identifiers like pdn:HMPREF9137_1399 are KEGG genes, often of other species, which seem to stand in for this genome's matching genes.

1. NAD diphosphatase (rxn38181_c), EC 3.6.1.22, 3.6.1.9
   H2O + NAD => AMP + 2 H+ + Nicotinamide ribonucleotide  (cytosol)
   Genes: pdn:HMPREF9137_1399 or pmuc:ING2E5A_2393

2. Nicotinamide ribonucleotide phosphohydrolase (rxn30860_c), EC 3.1.3.5
   Nicotinamide ribonucleotide + H2O <=> N-Ribosylnicotinamide + Phosphate  (cytosol)
   Genes: pmz:HMPREF0659_A6915 or mfn:Ga0123462_0850 or pmz:HMPREF0659_A6072 or dun:FDZ78_08885 or pje:CRM71_02125

3. N-Ribosylnicotinamide:orthophosphate ribosyltransferase (rxn01646_c), EC 2.4.2.1
   Phosphate + N-Ribosylnicotinamide <=> H+ + Nicotinamide + Ribose 1-phosphate  (cytosol)
   Genes: pfus:ADJ77_02900

4. Nicotinamidase (rxn38280_c), EC 3.5.1.19, 3.5.1.4
   Nicotinamide + H2O <=> NH3 + Niacin  (cytosol)
   Genes: pdn:HMPREF9137_1458

5. Nicotinate Phosphoribosyltransferase (rxn31946_c), EC 2.4.2.11
   PPi + Nicotinate ribonucleotide <=> PRPP + Niacin  (cytosol)
   Genes: pje:CRM71_04020

6. Nicotinate D-ribonucleoside:orthophosphate ribosyltransferase (rxn01647_c), EC 2.4.2.1
   Nicotinate D-ribonucleoside + Phosphate <=> H+ + Niacin + Ribose 1-phosphate  (cytosol)
   Genes: pfus:ADJ77_02900

7. Nicotinamide-D-ribonucleotide amidohydrolase (rxn01669_c), EC 3.5.1.42
   H2O + Nicotinamide ribonucleotide <=> NH3 + Nicotinate ribonucleotide  (cytosol)
   Genes: pdn:HMPREF9137_2324

8. Nicotinate D-ribonucleotide phosphohydrolase (rxn02400_c), EC 3.1.3.5
   H2O + Nicotinate ribonucleotide => Nicotinate D-ribonucleoside + Phosphate  (cytosol)
   Genes: pmz:HMPREF0659_A6915 or mfn:Ga0123462_0850 or pmz:HMPREF0659_A6072 or dun:FDZ78_08885 or pje:CRM71_02125

9. Deamino-NAD+ nucleotidohydrolase (rxn02154_c), EC 3.6.1.22, 3.6.1.9
   Deamido-NAD + H2O <=> AMP + 2 H+ + Nicotinate ribonucleotide  (cytosol)
   Genes: pdn:HMPREF9137_1399 or pmuc:ING2E5A_2393

10. Atp:Nicotinamide-Nucleotide Adenylyltransferase, Nucleus (rxn35310_c), EC 2.7.7.1, 2.7.7.18
   ATP + Nicotinate ribonucleotide => PPi + Deamido-NAD  (cytosol)
   Genes: gdj:Gdia_1083 or pmz:HMPREF0659_A5245

11. Nad(+) Synthase (Glutamine-Hydrolysing) (rxn33083_c), EC 6.3.5.1
   H2O + ATP + L-Glutamine + Deamido-NAD => NAD + PPi + AMP + L-Glutamate + 2 H+  (cytosol)
   Genes: pmz:HMPREF0659_A6821

12. Atp:Nicotinamide-Nucleotide Adenylyltransferase, Nucleus (rxn35311_c), EC 2.7.7.1, 2.7.7.18
   ATP + Nicotinamide ribonucleotide <=> NAD + PPi  (cytosol)
   Genes: gdj:Gdia_1083 or pmz:HMPREF0659_A5245

13. Rxnbwi-19.X (rxn38696_c), EC 2.7.1.23
   ATP + NAD <=> NADP + ADP + H+  (cytosol)
   Genes: pfus:ADJ77_05645

Genes: pmz:HMPREF0659_A6915, mfn:Ga0123462_0850, pmz:HMPREF0659_A6072, dun:FDZ78_08885, pje:CRM71_02125, pdn:HMPREF9137_1399, pmuc:ING2E5A_2393, pdn:HMPREF9137_1458, pje:CRM71_04020, pfus:ADJ77_05645, pmz:HMPREF0659_A6821, pdn:HMPREF9137_2324, pfus:ADJ77_02900, gdj:Gdia_1083, pmz:HMPREF0659_A5245